Organism: Holdemania filiformis. Proteins placed by automatic annotation (unreviewed entries).

Sub-pathway: (S)-dihydroorotate from bicarbonate
Step 1 of 3: carbamoyl-phosphate synthase (glutamine-hydrolyzing) (EC 6.3.5.5); glutaminase (EC 3.5.1.2). Genes: carA (DWY25_02255, A0A412G5R1)
  hydrogencarbonate + L-glutamine + 2 ATP + H2O = carbamoyl phosphate + L-glutamate + 2 ADP + phosphate + 2 H(+) [RHEA:18633]
  L-glutamine + H2O = L-glutamate + NH4(+) [RHEA:15889]
Step 1 of 3: carbamoyl-phosphate synthase (glutamine-hydrolyzing) (EC 6.3.5.5); carbamoyl-phosphate synthase (ammonia) (EC 6.3.4.16). Genes: carB (DWY25_02260, A0A412G5D4)
  hydrogencarbonate + L-glutamine + 2 ATP + H2O = carbamoyl phosphate + L-glutamate + 2 ADP + phosphate + 2 H(+) [RHEA:18633]
  hydrogencarbonate + NH4(+) + 2 ATP = carbamoyl phosphate + 2 ADP + phosphate + 2 H(+) [RHEA:18029]
Step 2 of 3: aspartate carbamoyltransferase (EC 2.1.3.2). Genes: pyrB (DWY25_02245, A0A412G592)
  carbamoyl phosphate + L-aspartate = N-carbamoyl-L-aspartate + phosphate + H(+) [RHEA:20013]
Step 3 of 3: dihydroorotase (EC 3.5.2.3). Genes: pyrC (DWY25_02250, A0A412G5C7)
  (S)-dihydroorotate + H2O = N-carbamoyl-L-aspartate + H(+) [RHEA:24296]

Sub-pathway: UMP from orotate
Step 1 of 2: orotate phosphoribosyltransferase (EC 2.4.2.10). Genes: pyrE (DWY25_02280, A0A412G5K4)
  orotidine 5'-phosphate + diphosphate = orotate + 5-phospho-alpha-D-ribose 1-diphosphate [RHEA:10380]
Step 2 of 2: orotidine-5'-phosphate decarboxylase (EC 4.1.1.23). Genes: pyrF (DWY25_02275, A0A412G5V3)
  orotidine 5'-phosphate + H(+) = UMP + CO2 [RHEA:11596]

Not placed at a step:
Member. Genes: pyrD (DWY25_02270, A0A412G5D3)
  (S)-dihydroorotate + A = orotate + AH2 [RHEA:18073]

Pathway: UMP biosynthesis via de novo pathway (pyrimidine metabolism) in Holdemania filiformis.
